MapMan bin: Coenzyme metabolism > prenylquinone biosynthesis > ubiquinone biosynthesis > hydroxylase (COQ6)
Species: Citrus clementina
Database: MapMan bin assignment (PLAZA 5.0)
Identifier: 7.8.3.4
Parent bin: Coenzyme metabolism > prenylquinone biosynthesis > ubiquinone biosynthesis

Genes assigned to this bin (1):
- LOC18032315 (ubiquinone biosynthesis monooxygenase COQ6, mitochondrial)
